UDP-alpha-D-glucuronate biosynthesis in Gymnopilus dilepis

Class: Nucleotide-sugar biosynthesis. Proteins placed by automatic annotation (unreviewed entries).

Sub-pathway: UDP-alpha-D-glucuronate from UDP-alpha-D-glucose
Step 1 of 1: UDP-glucose 6-dehydrogenase (EC 1.1.1.22). Genes: CVT26_008199 (A0A409XX54)
  UDP-alpha-D-glucose + 2 NAD(+) + H2O = UDP-alpha-D-glucuronate + 2 NADH + 3 H(+) [RHEA:23596]
